A KEGG organism pathway
Organism: Mycolicibacterium mageritense (Prokaryotes > Bacteria > Actinomycetota > Mycolicibacterium)
Projected from a reference pathway through KEGG orthologs, so not all of it need apply to this organism.

Reaction sequence 1
1) Palmitoyl-CoA => trans-Hexadec-2-enoyl-CoA. Palmitoyl-CoA + FAD <=> trans-Hexadec-2-enoyl-CoA + FADH2 (R01279, EC 1.3.3.6, 1.3.8.7, 1.3.8.8). Catalysed by acyl-CoA oxidase: MMAGJ_75050; acyl-CoA dehydrogenase: MMAGJ_76020, MMAGJ_00930, MMAGJ_00990, MMAGJ_01030, MMAGJ_08020, MMAGJ_09390, MMAGJ_09430, MMAGJ_13400, acd (MMAGJ_21870), MMAGJ_22280, MMAGJ_26020, MMAGJ_48770, MMAGJ_50050, MMAGJ_50170, MMAGJ_55020; long-chain-acyl-CoA dehydrogenase: MMAGJ_05010, fadE20 (MMAGJ_57270).
2) trans-Hexadec-2-enoyl-CoA <=> (S)-3-Hydroxyhexadecanoyl-CoA. (S)-3-Hydroxyhexadecanoyl-CoA <=> trans-Hexadec-2-enoyl-CoA + H2O (R04738, EC 4.2.1.17). Catalysed by enoyl-CoA hydratase: MMAGJ_06180, MMAGJ_77770, MMAGJ_61490, MMAGJ_52950; 3-hydroxyacyl-CoA dehydrogenase / enoyl-CoA hydratase / 3-hydroxybutyryl-CoA epimerase: MMAGJ_11790.
3) (S)-3-Hydroxyhexadecanoyl-CoA <=> 3-Oxopalmitoyl-CoA. (S)-3-Hydroxyhexadecanoyl-CoA + NAD+ <=> 3-Oxopalmitoyl-CoA + NADH + H+ (R04737, EC 1.1.1.35). Catalysed by 3-hydroxyacyl-CoA dehydrogenase / enoyl-CoA hydratase / 3-hydroxybutyryl-CoA epimerase: MMAGJ_11790; 3-hydroxyacyl-CoA dehydrogenase: MMAGJ_69590.
4) 3-Oxopalmitoyl-CoA <=> Tetradecanoyl-CoA + Acetyl-CoA. Tetradecanoyl-CoA + Acetyl-CoA <=> CoA + 3-Oxopalmitoyl-CoA (R03991, EC 2.3.1.16). Catalysed by acetyl-CoA acyltransferase: MMAGJ_34290, MMAGJ_34700, MMAGJ_01000, MMAGJ_05030, ltp1 (MMAGJ_06310), MMAGJ_60010.
5) Tetradecanoyl-CoA => trans-Tetradec-2-enoyl-CoA. Tetradecanoyl-CoA + FAD <=> trans-Tetradec-2-enoyl-CoA + FADH2 (R03990, EC 1.3.3.6, 1.3.8.7, 1.3.8.8). Catalysed by acyl-CoA oxidase: MMAGJ_75050; acyl-CoA dehydrogenase: MMAGJ_76020, MMAGJ_00930, MMAGJ_00990, MMAGJ_01030, MMAGJ_08020, MMAGJ_09390, MMAGJ_09430, MMAGJ_13400, acd, MMAGJ_22280, MMAGJ_26020, MMAGJ_48770, MMAGJ_50050, MMAGJ_50170, MMAGJ_55020; long-chain-acyl-CoA dehydrogenase: MMAGJ_05010, fadE20.
6) trans-Tetradec-2-enoyl-CoA <=> (S)-3-Hydroxytetradecanoyl-CoA. (S)-3-Hydroxytetradecanoyl-CoA <=> trans-Tetradec-2-enoyl-CoA + H2O (R04740, EC 4.2.1.17). Catalysed by enoyl-CoA hydratase: MMAGJ_06180, MMAGJ_77770, MMAGJ_61490, MMAGJ_52950; 3-hydroxyacyl-CoA dehydrogenase / enoyl-CoA hydratase / 3-hydroxybutyryl-CoA epimerase: MMAGJ_11790.
7) (S)-3-Hydroxytetradecanoyl-CoA <=> 3-Oxotetradecanoyl-CoA. (S)-3-Hydroxytetradecanoyl-CoA + NAD+ <=> 3-Oxotetradecanoyl-CoA + NADH (R04739, EC 1.1.1.35). Catalysed by 3-hydroxyacyl-CoA dehydrogenase / enoyl-CoA hydratase / 3-hydroxybutyryl-CoA epimerase: MMAGJ_11790; 3-hydroxyacyl-CoA dehydrogenase: MMAGJ_69590.
8) 3-Oxotetradecanoyl-CoA <=> Lauroyl-CoA + Acetyl-CoA. Lauroyl-CoA + Acetyl-CoA <=> CoA + 3-Oxotetradecanoyl-CoA (R03858, EC 2.3.1.16). Catalysed by acetyl-CoA acyltransferase: MMAGJ_34290, MMAGJ_34700, MMAGJ_01000, MMAGJ_05030, ltp1, MMAGJ_60010.
9) Lauroyl-CoA => 2-trans-Dodecenoyl-CoA. Lauroyl-CoA + FAD <=> 2-trans-Dodecenoyl-CoA + FADH2 (R03857, EC 1.3.3.6, 1.3.8.7, 1.3.8.8). Catalysed by acyl-CoA oxidase: MMAGJ_75050; acyl-CoA dehydrogenase: MMAGJ_76020, MMAGJ_00930, MMAGJ_00990, MMAGJ_01030, MMAGJ_08020, MMAGJ_09390, MMAGJ_09430, MMAGJ_13400, acd, MMAGJ_22280, MMAGJ_26020, MMAGJ_48770, MMAGJ_50050, MMAGJ_50170, MMAGJ_55020; long-chain-acyl-CoA dehydrogenase: MMAGJ_05010, fadE20.
10) 2-trans-Dodecenoyl-CoA <=> (S)-3-Hydroxydodecanoyl-CoA. (S)-3-Hydroxydodecanoyl-CoA <=> 2-trans-Dodecenoyl-CoA + H2O (R04170, EC 4.2.1.17). Catalysed by enoyl-CoA hydratase: MMAGJ_06180, MMAGJ_77770, MMAGJ_61490, MMAGJ_52950; 3-hydroxyacyl-CoA dehydrogenase / enoyl-CoA hydratase / 3-hydroxybutyryl-CoA epimerase: MMAGJ_11790.
11) (S)-3-Hydroxydodecanoyl-CoA <=> 3-Oxododecanoyl-CoA. (S)-3-Hydroxydodecanoyl-CoA + NAD+ <=> 3-Oxododecanoyl-CoA + NADH + H+ (R04741, EC 1.1.1.35). Catalysed by 3-hydroxyacyl-CoA dehydrogenase / enoyl-CoA hydratase / 3-hydroxybutyryl-CoA epimerase: MMAGJ_11790; 3-hydroxyacyl-CoA dehydrogenase: MMAGJ_69590.
12) 3-Oxododecanoyl-CoA <=> Decanoyl-CoA + Acetyl-CoA. Decanoyl-CoA + Acetyl-CoA <=> CoA + 3-Oxododecanoyl-CoA (R04742, EC 2.3.1.16). Catalysed by acetyl-CoA acyltransferase: MMAGJ_34290, MMAGJ_34700, MMAGJ_01000, MMAGJ_05030, ltp1, MMAGJ_60010.
13) Decanoyl-CoA => trans-Dec-2-enoyl-CoA. Decanoyl-CoA + FAD <=> trans-Dec-2-enoyl-CoA + FADH2 (R04754, EC 1.3.3.6, 1.3.8.7, 1.3.8.8). Catalysed by acyl-CoA oxidase: MMAGJ_75050; acyl-CoA dehydrogenase: MMAGJ_76020, MMAGJ_00930, MMAGJ_00990, MMAGJ_01030, MMAGJ_08020, MMAGJ_09390, MMAGJ_09430, MMAGJ_13400, acd, MMAGJ_22280, MMAGJ_26020, MMAGJ_48770, MMAGJ_50050, MMAGJ_50170, MMAGJ_55020; long-chain-acyl-CoA dehydrogenase: MMAGJ_05010, fadE20.
14) trans-Dec-2-enoyl-CoA <=> (S)-Hydroxydecanoyl-CoA. (S)-Hydroxydecanoyl-CoA <=> trans-Dec-2-enoyl-CoA + H2O (R04744, EC 4.2.1.17). Catalysed by enoyl-CoA hydratase: MMAGJ_06180, MMAGJ_77770, MMAGJ_61490, MMAGJ_52950; 3-hydroxyacyl-CoA dehydrogenase / enoyl-CoA hydratase / 3-hydroxybutyryl-CoA epimerase: MMAGJ_11790.
15) (S)-Hydroxydecanoyl-CoA <=> 3-Oxodecanoyl-CoA. (S)-Hydroxydecanoyl-CoA + NAD+ <=> 3-Oxodecanoyl-CoA + NADH + H+ (R04743, EC 1.1.1.35). Catalysed by 3-hydroxyacyl-CoA dehydrogenase: MMAGJ_69590.
16) 3-Oxodecanoyl-CoA <=> Octanoyl-CoA + Acetyl-CoA. Octanoyl-CoA + Acetyl-CoA <=> CoA + 3-Oxodecanoyl-CoA (R03778, EC 2.3.1.16). Catalysed by acetyl-CoA acyltransferase: MMAGJ_34290, MMAGJ_34700, MMAGJ_01000, MMAGJ_05030, ltp1, MMAGJ_60010.
17) Octanoyl-CoA => trans-Oct-2-enoyl-CoA. Octanoyl-CoA + FAD <=> trans-Oct-2-enoyl-CoA + FADH2 (R03777, EC 1.3.3.6, 1.3.8.7, 1.3.8.8). Catalysed by acyl-CoA oxidase: MMAGJ_75050; acyl-CoA dehydrogenase: MMAGJ_76020, MMAGJ_00930, MMAGJ_00990, MMAGJ_01030, MMAGJ_08020, MMAGJ_09390, MMAGJ_09430, MMAGJ_13400, acd, MMAGJ_22280, MMAGJ_26020, MMAGJ_48770, MMAGJ_50050, MMAGJ_50170, MMAGJ_55020; long-chain-acyl-CoA dehydrogenase: MMAGJ_05010, fadE20.
18) trans-Oct-2-enoyl-CoA <=> (S)-3-Hydroxyoctanoyl-CoA. (S)-3-Hydroxyoctanoyl-CoA <=> trans-Oct-2-enoyl-CoA + H2O (R04746, EC 4.2.1.17). Catalysed by enoyl-CoA hydratase: MMAGJ_06180, MMAGJ_77770, MMAGJ_61490, MMAGJ_52950; 3-hydroxyacyl-CoA dehydrogenase / enoyl-CoA hydratase / 3-hydroxybutyryl-CoA epimerase: MMAGJ_11790.
19) (S)-3-Hydroxyoctanoyl-CoA <=> 3-Oxooctanoyl-CoA. (S)-3-Hydroxyoctanoyl-CoA + NAD+ <=> 3-Oxooctanoyl-CoA + NADH + H+ (R04745, EC 1.1.1.35). Catalysed by 3-hydroxyacyl-CoA dehydrogenase / enoyl-CoA hydratase / 3-hydroxybutyryl-CoA epimerase: MMAGJ_11790; 3-hydroxyacyl-CoA dehydrogenase: MMAGJ_69590.
20) 3-Oxooctanoyl-CoA <=> Hexanoyl-CoA + Acetyl-CoA. Hexanoyl-CoA + Acetyl-CoA <=> CoA + 3-Oxooctanoyl-CoA (R04747, EC 2.3.1.16). Catalysed by acetyl-CoA acyltransferase: MMAGJ_34290, MMAGJ_34700, MMAGJ_01000, MMAGJ_05030, ltp1, MMAGJ_60010.
21) Hexanoyl-CoA => trans-Hex-2-enoyl-CoA. Hexanoyl-CoA + FAD <=> trans-Hex-2-enoyl-CoA + FADH2 (R04751, EC 1.3.3.6, 1.3.8.7, 1.3.8.8). Catalysed by acyl-CoA oxidase: MMAGJ_75050; acyl-CoA dehydrogenase: MMAGJ_76020, MMAGJ_00930, MMAGJ_00990, MMAGJ_01030, MMAGJ_08020, MMAGJ_09390, MMAGJ_09430, MMAGJ_13400, acd, MMAGJ_22280, MMAGJ_26020, MMAGJ_48770, MMAGJ_50050, MMAGJ_50170, MMAGJ_55020; long-chain-acyl-CoA dehydrogenase: MMAGJ_05010, fadE20.
22) trans-Hex-2-enoyl-CoA <=> (S)-Hydroxyhexanoyl-CoA. (S)-Hydroxyhexanoyl-CoA <=> trans-Hex-2-enoyl-CoA + H2O (R04749, EC 4.2.1.17). Catalysed by enoyl-CoA hydratase: MMAGJ_06180, MMAGJ_77770, MMAGJ_61490, MMAGJ_52950; 3-hydroxyacyl-CoA dehydrogenase / enoyl-CoA hydratase / 3-hydroxybutyryl-CoA epimerase: MMAGJ_11790.
23) (S)-Hydroxyhexanoyl-CoA <=> 3-Oxohexanoyl-CoA. (S)-Hydroxyhexanoyl-CoA + NAD+ <=> 3-Oxohexanoyl-CoA + NADH + H+ (R04748, EC 1.1.1.35). Catalysed by 3-hydroxyacyl-CoA dehydrogenase / enoyl-CoA hydratase / 3-hydroxybutyryl-CoA epimerase: MMAGJ_11790; 3-hydroxyacyl-CoA dehydrogenase: MMAGJ_69590.
24) 3-Oxohexanoyl-CoA <=> Butanoyl-CoA + Acetyl-CoA. Acetyl-CoA + Butanoyl-CoA <=> CoA + 3-Oxohexanoyl-CoA (R01177, EC 2.3.1.16, 2.3.1.9). Catalysed by acetyl-CoA C-acetyltransferase: MMAGJ_01890, MMAGJ_06140, MMAGJ_08860, MMAGJ_11800, MMAGJ_16730, MMAGJ_18450, MMAGJ_34290, MMAGJ_34700, MMAGJ_35010, MMAGJ_48040, MMAGJ_51390, MMAGJ_51530, MMAGJ_66390; acetyl-CoA acyltransferase: MMAGJ_34290, MMAGJ_34700, MMAGJ_01000, MMAGJ_05030, ltp1, MMAGJ_60010.
25) Butanoyl-CoA => Crotonoyl-CoA. Butanoyl-CoA + FAD <=> FADH2 + Crotonoyl-CoA (R01175, EC 1.3.3.6, 1.3.8.7). Catalysed by acyl-CoA oxidase: MMAGJ_75050; acyl-CoA dehydrogenase: MMAGJ_76020, MMAGJ_00930, MMAGJ_00990, MMAGJ_01030, MMAGJ_08020, MMAGJ_09390, MMAGJ_09430, MMAGJ_13400, acd, MMAGJ_22280, MMAGJ_26020, MMAGJ_48770, MMAGJ_50050, MMAGJ_50170, MMAGJ_55020.
26) Crotonoyl-CoA <=> (S)-3-Hydroxybutanoyl-CoA. (S)-3-Hydroxybutanoyl-CoA <=> Crotonoyl-CoA + H2O (R03026, EC 4.2.1.17). Catalysed by enoyl-CoA hydratase: MMAGJ_06180, MMAGJ_77770, MMAGJ_61490, MMAGJ_52950; 3-hydroxyacyl-CoA dehydrogenase / enoyl-CoA hydratase / 3-hydroxybutyryl-CoA epimerase: MMAGJ_11790.
27) (S)-3-Hydroxybutanoyl-CoA <=> Acetoacetyl-CoA. (S)-3-Hydroxybutanoyl-CoA + NAD+ <=> Acetoacetyl-CoA + NADH + H+ (R01975, EC 1.1.1.35). Catalysed by 3-hydroxyacyl-CoA dehydrogenase / enoyl-CoA hydratase / 3-hydroxybutyryl-CoA epimerase: MMAGJ_11790; 3-hydroxyacyl-CoA dehydrogenase: MMAGJ_69590.
28) Acetoacetyl-CoA <=> Acetyl-CoA. 2 Acetyl-CoA <=> CoA + Acetoacetyl-CoA (R00238, EC 2.3.1.16, 2.3.1.9). Catalysed by acetyl-CoA C-acetyltransferase: MMAGJ_01890, MMAGJ_06140, MMAGJ_08860, MMAGJ_11800, MMAGJ_16730, MMAGJ_18450, MMAGJ_34290, MMAGJ_34700, MMAGJ_35010, MMAGJ_48040, MMAGJ_51390, MMAGJ_51530, MMAGJ_66390; acetyl-CoA acyltransferase: MMAGJ_34290, MMAGJ_34700, MMAGJ_01000, MMAGJ_05030, ltp1, MMAGJ_60010.

Further reactions
  Hexadecanoic acid <=> Palmitoyl-CoA. ATP + Hexadecanoic acid + CoA <=> AMP + Palmitoyl-CoA + Diphosphate (R01280, EC 6.2.1.3). Catalysed by long-chain-fatty-acid---CoA ligase: MMAGJ_72210, MMAGJ_16200, fadD (MMAGJ_20540), MMAGJ_28420.
  (S)-3-Hydroxybutanoyl-CoA <=> (R)-3-Hydroxybutanoyl-CoA (R03276, EC 5.1.2.3). Catalysed by 3-hydroxyacyl-CoA dehydrogenase / enoyl-CoA hydratase / 3-hydroxybutyryl-CoA epimerase: MMAGJ_11790.
  Acyl-carrier protein + Long-chain fatty acid <=> Long-chain acyl-[acyl-carrier protein]. ATP + Long-chain fatty acid + Acyl-carrier protein <=> AMP + Diphosphate + Long-chain acyl-[acyl-carrier protein] (R01406, EC 6.2.1.20). Catalysed by long-chain-fatty-acid--[acyl-carrier-protein] ligase: MMAGJ_03190, MMAGJ_50690.
  Glutaryl-CoA => Crotonoyl-CoA. Glutaryl-CoA + FAD <=> FADH2 + Crotonoyl-CoA + CO2 (R02487, EC 1.3.8.6). Catalysed by glutaryl-CoA dehydrogenase: MMAGJ_04080, MMAGJ_54540.
  Primary alcohol <=> Aldehyde. Primary alcohol + NAD+ <=> Aldehyde + NADH + H+ (R00623, EC 1.1.1.1). Catalysed by alcohol dehydrogenase: MMAGJ_16050, MMAGJ_49450, MMAGJ_49830, adh (MMAGJ_64590); S-(hydroxymethyl)glutathione dehydrogenase / alcohol dehydrogenase: MMAGJ_20690, MMAGJ_35570, MMAGJ_38970, MMAGJ_40200; alcohol dehydrogenase, propanol-preferring: MMAGJ_75200, MMAGJ_49440, MMAGJ_66450.
  Aldehyde <=> Fatty acid. Aldehyde + NAD+ + H2O <=> Fatty acid + NADH + H+ (R00631, EC 1.2.1.3). Catalysed by aldehyde dehydrogenase (NAD+): MMAGJ_00670, MMAGJ_18830, MMAGJ_35640, MMAGJ_45560, MMAGJ_51660.
  Fatty acid => omega-Hydroxy fatty acid. Fatty acid + Oxygen + 2 Reduced rubredoxin + 2 H+ <=> omega-Hydroxy fatty acid + 2 Oxidized rubredoxin + H2O (R01347, EC 1.14.15.3). Catalysed by alkane 1-monooxygenase: MMAGJ_38250, MMAGJ_47680.
  Oxidized rubredoxin => Reduced rubredoxin. 2 Reduced rubredoxin + NAD+ + H+ <=> 2 Oxidized rubredoxin + NADH (R02000, EC 1.18.1.3). Catalysed by 3-phenylpropionate/trans-cinnamate dioxygenase ferredoxin reductase component: MMAGJ_43200, MMAGJ_45310, MMAGJ_66240.
  Reduced rubredoxin + Alkane => Primary alcohol + Oxidized rubredoxin. Alkane + 2 Reduced rubredoxin + Oxygen + 2 H+ <=> 2 Oxidized rubredoxin + Primary alcohol + H2O (R02281, EC 1.14.15.3). Catalysed by alkane 1-monooxygenase: MMAGJ_38250, MMAGJ_47680.

Compounds on the reference map, across all species
CoA; Acetyl-CoA; Aldehyde; Butanoyl-CoA; Palmitoyl-CoA; Fatty acid; Primary alcohol; Acyl-carrier protein; Hexadecanoic acid; Acetoacetyl-CoA; Reduced rubredoxin; Oxidized rubredoxin; Glutarate; Hexadecanal; Glutaryl-CoA; Long-chain fatty acid; 1-Hexadecanol; Crotonoyl-CoA; (S)-3-Hydroxybutanoyl-CoA; Alkane; Lauroyl-CoA; Octanoyl-CoA; Tetradecanoyl-CoA; L-Palmitoylcarnitine; 2-trans-Dodecenoyl-CoA; omega-Hydroxy fatty acid; (R)-3-Hydroxybutanoyl-CoA; alpha-Hydroxy fatty acid; (S)-3-Hydroxyhexadecanoyl-CoA; 3-Oxopalmitoyl-CoA; (S)-3-Hydroxytetradecanoyl-CoA; 3-Oxotetradecanoyl-CoA; (S)-3-Hydroxydodecanoyl-CoA; 3-Oxododecanoyl-CoA; (S)-Hydroxydecanoyl-CoA; 3-Oxodecanoyl-CoA; (S)-3-Hydroxyoctanoyl-CoA; 3-Oxooctanoyl-CoA; (S)-Hydroxyhexanoyl-CoA; 3-Oxohexanoyl-CoA; Hexanoyl-CoA; trans-Hex-2-enoyl-CoA; trans-Hexadec-2-enoyl-CoA; trans-Tetradec-2-enoyl-CoA; Decanoyl-CoA; trans-Dec-2-enoyl-CoA; trans-Oct-2-enoyl-CoA; trans,cis-Lauro-2,6-dienoyl-CoA; cis,cis-3,6-Dodecadienoyl-CoA; Long-chain acyl-[acyl-carrier protein]

This pathway is Fatty acid degradation - Mycolicibacterium mageritense.
KEGG pathway mmat00071
Class: Metabolism > Lipid metabolism

Modules complete in this genome
  beta-Oxidation, acyl-CoA synthesis (M00086)
  beta-Oxidation (M00087)

Related pathways
  Citrate cycle (TCA cycle); Fatty acid biosynthesis; Glycerolipid metabolism; Glyoxylate and dicarboxylate metabolism; Butanoate metabolism
